Organism: Chondrus crispus
Source: MapMan bin assignment (Mercator4 X4, Ensembl Plants 39)

Genes assigned to this bin (1):
- CHC_T00003724001 (hypothetical protein)

MapMan bin: Protein biosynthesis > cytosolic ribosome > large subunit (LSU) > LSU proteome component > RPL13a component
Identifier: 17.1.1.1.14
Parent bin: Protein biosynthesis > cytosolic ribosome > large subunit (LSU) > LSU proteome component
